Pathway: Riboflavin metabolism - Gilvimarinus japonicus
KEGG pathway gjp00740
Organism: Gilvimarinus japonicus (Prokaryotes > Bacteria > other Gammaproteobacteria > Gilvimarinus)
The steps and any description are KEGG's general ones. This genome's genes are matched to them by orthology.
Only part of this genome's gene assignments is listed here.
Class: Metabolism > Metabolism of cofactors and vitamins

## Reactions
* GTP => 2,5-Diamino-6-(5-phospho-D-ribosylamino)pyrimidin-4(3H)-one. GTP + 4 H2O <=> Formate + 2,5-Diamino-6-(5-phospho-D-ribosylamino)pyrimidin-4(3H)-one + 2 Orthophosphate (R00425, EC 3.5.4.25). Catalysed by GTP cyclohydrolase II: ribA (R50076_28300); 3,4-dihydroxy 2-butanone 4-phosphate synthase / GTP cyclohydrolase II: ribBA (R50076_28360).
* 2,5-Diamino-6-(5-phospho-D-ribosylamino)pyrimidin-4(3H)-one => 5-Amino-6-(5'-phosphoribosylamino)uracil. 2,5-Diamino-6-(5-phospho-D-ribosylamino)pyrimidin-4(3H)-one + H2O <=> 5-Amino-6-(5'-phosphoribosylamino)uracil + Ammonia (R03459, EC 3.5.4.26). Catalysed by diaminohydroxyphosphoribosylaminopyrimidine deaminase / 5-amino-6-(5-phosphoribosylamino)uracil reductase: ribD (R50076_28380).
* 5-Amino-6-(5'-phosphoribosylamino)uracil => 5-Amino-6-(5'-phospho-D-ribitylamino)uracil. 5-Amino-6-(5'-phospho-D-ribitylamino)uracil + NADP+ <=> 5-Amino-6-(5'-phosphoribosylamino)uracil + NADPH + H+ (R03458, EC 1.1.1.193). Catalysed by diaminohydroxyphosphoribosylaminopyrimidine deaminase / 5-amino-6-(5-phosphoribosylamino)uracil reductase: ribD.
* D-Ribulose 5-phosphate => L-3,4-Dihydroxybutan-2-one 4-phosphate. D-Ribulose 5-phosphate <=> L-3,4-Dihydroxybutan-2-one 4-phosphate + Formate (R07281, EC 4.1.99.12). Catalysed by 3,4-dihydroxy 2-butanone 4-phosphate synthase / GTP cyclohydrolase II: ribBA.
* 5-Amino-6-(1-D-ribitylamino)uracil + L-3,4-Dihydroxybutan-2-one 4-phosphate => 6,7-Dimethyl-8-(D-ribityl)lumazine. 5-Amino-6-(1-D-ribitylamino)uracil + L-3,4-Dihydroxybutan-2-one 4-phosphate <=> 6,7-Dimethyl-8-(D-ribityl)lumazine + 2 H2O + Orthophosphate (R04457, EC 2.5.1.78). Catalysed by 6,7-dimethyl-8-ribityllumazine synthase: ribE (R50076_28350).
* Dimethylallyl phosphate + Reduced FMN => Prenylated FMNH2. Dimethylallyl phosphate + Reduced FMN <=> Prenylated FMNH2 + Orthophosphate (R11225, EC 2.5.1.129). Catalysed by flavin prenyltransferase: ubiX (R50076_04160).
